4 hydroxyphenylacetate catabolism in Saccharopolyspora rectivirgula DSM 43747
Subsystem of EMBL GEMs Saccharopolyspora rectivirgula DSM 43747, a genome-scale metabolic model of Saccharopolyspora rectivirgula DSM 43747. It holds 3 reactions and 3 genes.
The model file names no subsystems; reactions are grouped by the subsystem or pathway that their identifiers have in BiGG, VMH, KEGG or MetaCyc, so a group may be only a fragment of its pathway.

1. 4 hydroxyphenylacetate 3 monooxygenase FADH2, EC 1.14.14.9
   Flavin adenine dinucleotide reduced + O2 + 4-Hydroxyphenylacetate -> Flavin adenine dinucleotide oxidized + H2O + 3-4-Dihydroxyphenylacetate  (cytosol)
   Genes: WP_029719912.1

2. 3 4 dihydroxyphenylacetate 2 3 dioxygenase, EC 1.13.11.15
   O2 + 3-4-Dihydroxyphenylacetate -> H+ + 2-Hydroxy-5-carboxymethylmuconate-Semialdehyde  (cytosol)

3. 5 carboxy 2 oxohept 3 enedioate decarboxylation
   H+ + 5-Carboxy-2-oxohept-3-enedioate -> CO2 + 2-Hydroxyhepta-2-4-dienedioate  (cytosol)
   Genes: WP_029720832.1 or WP_029721980.1